UMP biosynthesis via salvage pathway in Pollutimonas thiosulfatoxidans

Class: Pyrimidine metabolism. Proteins placed by automatic annotation (unreviewed entries).

Sub-pathway: UMP from uracil
Step 1 of 1: uracil phosphoribosyltransferase (EC 2.4.2.9). Genes: upp (CKA81_00895, A0A410G8D2)
  UMP + diphosphate = 5-phospho-alpha-D-ribose 1-diphosphate + uracil [RHEA:13017]
